Organism: Digitaria exilis
Source: MapMan bin assignment (PLAZA 5.0)

Component RNPS1 (2):
Dexi5B01G0039110, Dexi5A01G0039430

Component SRm160 (4):
Dexi9A01G0040050, Dexi9A01G0040070, Dexi9B01G0039160, Dexi9B01G0039180

Component PYM (2):
Dexi9A01G0040590, Dexi9B01G0039700

Component ACINUS (4):
Dexi9A01G0033940, Dexi9B01G0032740, Dexi2A01G0033830, Dexi2B01G0032570

Component PININ (2):
Dexi9A01G0012090, Dexi9B01G0016280

MapMan bin: Protein biosynthesis > mRNA quality control > Exon Junction complex (EJC) > peripheral components
Identifier: 17.3.1.2
Parent bin: Protein biosynthesis > mRNA quality control > Exon Junction complex (EJC)
Child terms with annotated genes: Protein biosynthesis > mRNA quality control > Exon Junction complex (EJC) > peripheral components > component RNPS1 (2); Protein biosynthesis > mRNA quality control > Exon Junction complex (EJC) > peripheral components > component SRm160 (4); Protein biosynthesis > mRNA quality control > Exon Junction complex (EJC) > peripheral components > component PYM (2); Protein biosynthesis > mRNA quality control > Exon Junction complex (EJC) > peripheral components > component ACINUS (4); Protein biosynthesis > mRNA quality control > Exon Junction complex (EJC) > peripheral components > component PININ (2)
